Tetrahydrofolate biosynthesis in Pseudoroseicyclus tamaricis

Class: Cofactor biosynthesis. Proteins placed by automatic annotation (unreviewed entries).

Sub-pathway: 7,8-dihydrofolate from 2-amino-4-hydroxy-6-hydroxymethyl-7,8-dihydropteridine diphosphate and 4-aminobenzoate
Step 1 of 2: dihydropteroate synthase (EC 2.5.1.15). Genes: folP (GZA08_02320, A0A6B2JP89)
  (7,8-dihydropterin-6-yl)methyl diphosphate + 4-aminobenzoate = 7,8-dihydropteroate + diphosphate [RHEA:19949]
Step 2 of 2: tetrahydrofolate synthase (EC 6.3.2.17); dihydrofolate synthase (EC 6.3.2.12). Genes: GZA08_17005 (A0A6B2JVZ6)
  (6S)-5,6,7,8-tetrahydrofolyl-(gamma-L-Glu)(n) + L-glutamate + ATP = (6S)-5,6,7,8-tetrahydrofolyl-(gamma-L-Glu)(n+1) + ADP + phosphate + H(+) [RHEA:10580]
  7,8-dihydropteroate + L-glutamate + ATP = 7,8-dihydrofolate + ADP + phosphate + H(+) [RHEA:23584]
  (6R)-5,10-methylenetetrahydrofolyl-(gamma-L-Glu)(n) + L-glutamate + ATP = (6R)-5,10-methylenetetrahydrofolyl-(gamma-L-Glu)(n+1) + ADP + phosphate + H(+) [RHEA:51912]
  10-formyltetrahydrofolyl-(gamma-L-Glu)(n) + L-glutamate + ATP = 10-formyltetrahydrofolyl-(gamma-L-Glu)(n+1) + ADP + phosphate + H(+) [RHEA:51904]

Not placed at a step:
Other members. Genes: folK (GZA08_14210, A0A6B2JKT6)
